A KEGG organism pathway
Organism: Urbifossiella limnaea (Prokaryotes > Bacteria > Planctomycetota > Urbifossiella)
The steps and any description are KEGG's general ones. This genome's genes are matched to them by orthology.
Only part of this genome's gene assignments is listed here.

[Reactions]
- Succinate + Quinone => Fumarate + Hydroquinone. Quinone + Succinate <=> Hydroquinone + Fumarate (R02164, EC 1.3.5.1). Catalysed by succinate dehydrogenase flavoprotein subunit: frdA (ETAA1_43380); succinate dehydrogenase iron-sulfur subunit: frdB (ETAA1_43370); succinate dehydrogenase cytochrome b subunit: ETAA1_43390.
- Ubiquinone + NADH + H+ => Ubiquinol + NAD+. Ubiquinone + NADH + H+ + 4 H+ <=> Ubiquinol + NAD+ + 4 H+ (R11945, EC 7.1.1.2). Catalysed by NADH-quinone oxidoreductase subunit A: ndhC_1 (ETAA1_03060), ndhC_2 (ETAA1_11600); NADH-quinone oxidoreductase subunit B: nqo6 (ETAA1_03070), nuoB (ETAA1_11570); NADH-quinone oxidoreductase subunit C: nqo5 (ETAA1_03080), nuoC1 (ETAA1_05140); NADH-quinone oxidoreductase subunit D: nqo4_1 (ETAA1_03090), nqo4_2 (ETAA1_47920); NADH-quinone oxidoreductase subunit E: nqo2 (ETAA1_03110); NADH-quinone oxidoreductase subunit F: nqo1_1 (ETAA1_03130), nuoF (ETAA1_06180); NADH-quinone oxidoreductase subunit G: nqo3 (ETAA1_03150); NADH-quinone oxidoreductase subunit H: nqo8 (ETAA1_03160), nuoH (ETAA1_09730); NADH-quinone oxidoreductase subunit I: nuoI_1 (ETAA1_03170), nuoI_2 (ETAA1_11610); NADH-quinone oxidoreductase subunit J: nuoJ_1 (ETAA1_03180); NADH-quinone oxidoreductase subunit K: nuoK_1 (ETAA1_03190), nuoK_2 (ETAA1_49310); NADH-quinone oxidoreductase subunit L: nuoL (ETAA1_49320); NADH-quinone oxidoreductase subunit M: ndhD1 (ETAA1_02210), nuoM_1 (ETAA1_03210), nuoM_2 (ETAA1_49330); NADH-quinone oxidoreductase subunit N: nuoN_1 (ETAA1_03220), nuoN_2 (ETAA1_36210).

[Other genes on the map]
- ppk (ETAA1_09850): polyphosphate kinase [K00937; EC 2.7.4.1]
- ppa (ETAA1_43350): inorganic pyrophosphatase [K01507; EC 3.6.1.1]
- atpB (ETAA1_60100): F-type H+-transporting ATPase subunit a [K02108]
- atpF (ETAA1_60120): F-type H+-transporting ATPase subunit b [K02109]
- atpE (ETAA1_60110): F-type H+-transporting ATPase subunit c [K02110]
- atpA (ETAA1_60140): F-type H+/Na+-transporting ATPase subunit alpha [K02111; EC 7.1.2.2, 7.2.2.1]
- atpD (ETAA1_60170): F-type H+/Na+-transporting ATPase subunit beta [K02112; EC 7.1.2.2, 7.2.2.1]
- atpH (ETAA1_60130): F-type H+-transporting ATPase subunit delta [K02113]
- atpC (ETAA1_60180): F-type H+-transporting ATPase subunit epsilon [K02114]
- atpG (ETAA1_60150): F-type H+-transporting ATPase subunit gamma [K02115]
- ctaB1 (ETAA1_53250): heme o synthase [K02257; EC 2.5.1.141]
- ctaA (ETAA1_53260): heme a synthase [K02259; EC 1.17.99.9]
- ctaDII (ETAA1_53300): cytochrome c oxidase subunit I [K02274; EC 7.1.1.9]
- coxM (ETAA1_53310): cytochrome c oxidase subunit II [K02275; EC 7.1.1.9]
- qoxC (ETAA1_53290): cytochrome c oxidase subunit III [K02276; EC 7.1.1.9]

Name of this pathway: Oxidative phosphorylation - Urbifossiella limnaea
KEGG pathway uli00190
Class: Metabolism > Energy metabolism

[Modules complete in this genome]
- NADH:quinone oxidoreductase, prokaryotes (M00144)
- Cytochrome c oxidase, prokaryotes (M00155)
- F-type ATPase, prokaryotes and chloroplasts (M00157)
